α-linolenate biosynthesis I (plants and red algae)

Organism: Tarenaya hassleriana
Source: SpiderflowerCyc enzyme list, placed on PMN pathways by enzyme name (computationally predicted pathway/genome database)

Identifier: PWY-5997
Pathway class: α-Linolenate Biosynthesis
Linked pathways: a [glycerolipid]-α-linolenate -> arachidonate biosynthesis I (6-desaturase, lower eukaryotes)
Evidence in the reference record: computational

Summary (from the reference record of this pathway):
General Background α-linolenate (often refferred to as simply linolenate) is a polyunsaturated fatty acid (18:3) that is an important constituent of plant membranes. It is also known as an ω-3 fatty acid, referring to the position of the first double bond from the methyl end of the fatty acid. Seed oils are the richest sources of α-linolenate, especially those of rapeseed (canola), soybeans, walnuts, flaxseed (Linseed), perilla, chia and hemp. It is also common in the lipids that are found in thylakoid membranes in the green leaves of broadleaf plants, and in cyanobacteria and alga [PMID 4621688, 414660]. α-linolenate is an essential fatty acid for animals, and is considered an essential dietary requirement for all mammals. About This Pathway In all plant tissues, the major glycerolipids are first synthesized using only palmityl (16:0) and oleoyl (18:1) acyl groups, the products of the plastidic saturated fatty acid synthesis (see palmitate biosynthesis II (bacteria and plants), stearate biosynthesis II (plants) and oleate biosynthesis I (plants)). Subsequent desaturation of the fatty acids to the highly unsaturated forms typical of the membranes of plant cells is carried while they are already attached to lipids. Most of the oleoyl-[acp] is released from the [acp]-moiety and exported from the plastid to the endoplasmic reticulum (ER), and is converted to oleoyl-CoA in the process by the plastidic acyl-CoA synthetase. The oleoyl-CoA is incorporated into lipids, forming a 1,2-diacyl-sn-glycerol-3-phosphate, a diacylglycerol, and a phosphatidylcholine. Further desaturation of the oleoyl groups to linoleoyl groups in the ER occurrs while incorporated into lipids. The first step, which produces a lipid linoleoyl group, is catalyzed by the fatty acyl Δ15 desaturase (endoplasmic reticulum), encoded by the FAD2 gene. The second step, which produces a lipid α-linolenoyl group, is catalyzed by the FAD3-encoded fatty acyl Δ15 desaturase (endoplasmic reticulum). A smaller portion of the oleoyl-[acp] molecules can be incorporated into a 1,2-diacyl-sn-glycerol-3-phosphate and a diacylglycerol within the chloroplast. In this case, the desaturation to a lipid linoleoyl group occurs by a plastidic desaturase, which is encoded by the FAD6 gene, and further desaturation into a lipid α-linolenoyl group is catalyzed by two plastidic desaturases, encoded by the FAD7 and FAD8 genes [PMID 12232435, 11814526].

Steps:
1. a [glycerolipid]-linoleate + 2 reduced ferredoxin [iron-sulfur] cluster + dioxygen + 2 H+ => a [glycerolipid]-α-linolenate + 2 oxidized ferredoxin [iron-sulfur] cluster + 2 H2O (EC 1.14.19.35; RXN-9667)
   enzyme: linolenoyl-lipid 15-desaturase, encoded by LOC104816543, LOC104800741, LOC104826849
2. a [glycerolipid]-linoleate + 2 ferrocytochrome b5 + dioxygen + 2 H+ => a [glycerolipid]-α-linolenate + 2 ferricytochrome b5 + 2 H2O (EC 1.14.19.25; RXN-16046)
   enzyme: linolenoyl-lipid 15-desaturase, encoded by LOC104816543, LOC104800741, LOC104826849

Genes (3): LOC104816543, LOC104800741, LOC104826849
